FoF1-type ATP synthase in Phreatobacter cathodiphilus S-12

Genome GCF_003008515.1 (Alphaproteobacteria); 8 of 12 orthologous groups present.

- AtpA, FoF1-type ATP synthase, alpha subunit (COG0056; EC 7.1.2.2): C6569_RS15440 (WP_106749675.1, 509 aa)
- AtpD, FoF1-type ATP synthase, beta subunit (COG0055; EC 7.1.2.2): C6569_RS15425 (WP_106749673.1, 480 aa)
- AtpG, FoF1-type ATP synthase, gamma subunit (COG0224; EC 7.1.2.2): C6569_RS15430 (WP_106749674.1, 291 aa)
- AtpH, FoF1-type ATP synthase, delta subunit (COG0712; EC 7.1.2.2): C6569_RS15445 (WP_106749676.1, 186 aa)
- AtpC, FoF1-type ATP synthase, epsilon subunit (COG0355; EC 7.1.2.2): C6569_RS15420 (WP_106749672.1, 137 aa)
- AtpB, FoF1-type ATP synthase, membrane subunit a (COG0356; EC 7.1.2.2): C6569_RS18520 (WP_106750261.1, 249 aa)
- AtpF, FoF1-type ATP synthase, membrane subunit b or b' (COG0711; EC 7.1.2.2): C6569_RS18530 (WP_106750263.1, 177 aa), C6569_RS18535 (WP_106750264.1, 159 aa)
- AtpZ, FoF1-type ATP synthase AtpZ/Atp1/AtpQ subunit, putative Ca2+/Mg2+ transporter (COG5336; EC 7.1.2.2): C6569_RS18515 (WP_106750260.1, 117 aa)
Not found in this genome: AtpE (COG0636), AtpI (COG3312), Atp1 (COG5756), AtpR (COG5757)
